# Cell cycle organisation > organelle division > plastid division > plastid-nucleoid partitioning factor (YLMG1)

Organism: Micromonas commoda
Source: MapMan bin assignment (PLAZA 5.0)

Genes assigned to this bin (1):
- MCO11G375

Identifier: 13.6.1.6
Parent bin: Cell cycle organisation > organelle division > plastid division
